oxalate degradation VI

Organism: Solanum pennellii
Source: SpennelliiCyc enzyme list, placed on PMN pathways by enzyme name (computationally predicted pathway/genome database)

Steps:
1. coenzyme A + oxalate + ATP => oxalyl-CoA + diphosphate + AMP (EC 6.2.1.8; OXALATE--COA-LIGASE-RXN)
   enzyme: oxalate--CoA ligase, encoded by Sopen03g004540, Sopen06g011740
2. H+ + oxalyl-CoA => CO2 + formyl-CoA (EC 4.1.1.8; OXALYL-COA-DECARBOXYLASE-RXN)
   enzyme: oxalyl-CoA decarboxylase, encoded by Sopen02g035750
3. H2O + formyl-CoA => H+ + formate + coenzyme A (EC 3.1.2.10; FORMYL-COA-HYDROLASE-RXN)
   no enzyme is linked to this step in the database
4. formate + NAD+ => CO2 + NADH (EC 1.17.1.9; 1.2.1.2-RXN)
   enzyme: formate dehydrogenase, encoded by Sopen02g031650

Genes (4): Sopen03g004540, Sopen06g011740, Sopen02g035750, Sopen02g031650

Identifier: PWY-7985
Pathway class: Oxalate Degradation
Evidence in the reference record: computational

Summary (from the reference record of this pathway):
Oxalate is the most oxidized two-carbon compound. It is made in high concentrations by some plants and fungi and can reach high micromolar concentrations in soil. Oxalate is toxic to mammals but is metabolized by many bacteria and plants by various pathways. In high concentrations, it causes death in humans and animals because of its corrosive effects, while smaller amounts can cause various pathological disorders, including hyperoxaluria, calcium oxalate stones, pyridoxine deficiency, and even renal failure. In oxalate-accumulating plants, calcium oxalate crystal accumulation occurs in specialized idioblast cells. The crystals are thought to deter herbivore feeding [PMID 16514014] and may also serve a role in regulating free calcium levels [PMID 15862089]. EC 6.2.1.8, oxalate—CoA ligase, the key enzyme in this pathway, was originally reported from extracts of seeds from peas [PMID 13705596, 16655888] and eventually also from lupin, pumpkin and wheat germ [PMID 4288975]. The AAE3 gene that encodes the enzyme in Arabidopsis thaliana was discovered many years later. Assays with several carboxylic and fatty acids yielded very low activity, indicating that the enzyme is highly specific for oxalate. Two mutant strains were shown to have three-fold higher levels of oxalate compared with the wild type and to have reduced and delayed germination, indicating that the enzyme is required in Arabidopsis for oxalate degradation [PMID 22447686]. Studies of the orthologous enzyme from yeast suggested that the enzyme catalyzes the first step in an oxalate degradation pathway. Since no other oxalate degrading enzymes such as EC 4.1.1.2, oxalate decarboxylase, or EC 1.2.3.4, oxalate oxidase, have been found in yeast, the AAE3-dependent pathway of oxalate degradation may be the sole pathway of degrading oxalate to CO2 in yeast [PMID 24291261].
